Pathway: O-Antigen nucleotide sugar biosynthesis - Gordonia sihwensis
KEGG pathway gsi00541
Organism: Gordonia sihwensis (Prokaryotes > Bacteria > Actinomycetota > Gordonia)
Genes are placed on KEGG's reference pathway by orthology. The organism may not use every step.
Class: Metabolism > Glycan biosynthesis and metabolism

## dTDP-L-Rha biosynthesis, Glc-1P => dTDP-L-Rha (module M00793, complete in this genome)
1) D-Glucose 1-phosphate => dTDP-glucose. dTTP + D-Glucose 1-phosphate <=> Diphosphate + dTDP-glucose (R02328, EC 2.7.7.24). Catalysed by glucose-1-phosphate thymidylyltransferase: rfbA (P5P27_17265).
2) dTDP-glucose => dTDP-4-oxo-6-deoxy-D-glucose. dTDP-glucose <=> dTDP-4-oxo-6-deoxy-D-glucose + H2O (R06513, EC 4.2.1.46). Catalysed by dTDP-glucose 4,6-dehydratase: rfbB (P5P27_17270).
3) dTDP-4-oxo-6-deoxy-D-glucose <=> dTDP-4-dehydro-beta-L-rhamnose (R06514, EC 5.1.3.13). Catalysed by dTDP-4-dehydrorhamnose 3,5-epimerase: P5P27_17260.
4) dTDP-4-dehydro-beta-L-rhamnose => dTDP-L-rhamnose. dTDP-L-rhamnose + NADP+ <=> dTDP-4-dehydro-beta-L-rhamnose + NADPH + H+ (R02777, EC 1.1.1.133). Catalysed by dTDP-4-dehydrorhamnose reductase: rfbD (P5P27_05605).

## Further reactions
* D-Glucose 1-phosphate <=> UDP-glucose. UTP + D-Glucose 1-phosphate <=> Diphosphate + UDP-glucose (R00289, EC 2.7.7.9). Catalysed by UTP--glucose-1-phosphate uridylyltransferase: P5P27_03255.
* N-Acetyl-alpha-D-glucosamine 1-phosphate => UDP-N-acetyl-alpha-D-glucosamine. UTP + N-Acetyl-alpha-D-glucosamine 1-phosphate <=> Diphosphate + UDP-N-acetyl-alpha-D-glucosamine (R00416, EC 2.7.7.23). Catalysed by bifunctional UDP-N-acetylglucosamine pyrophosphorylase / glucosamine-1-phosphate N-acetyltransferase: glmU (P5P27_03615).

## Other genes on the map
* galE (P5P27_17275): UDP-glucose 4-epimerase GalE [K01784; EC 5.1.3.2]
* P5P27_01565: NAD-dependent epimerase/dehydratase family protein [K01784; EC 5.1.3.2]
* glf (P5P27_20020): UDP-galactopyranose mutase [K01854; EC 5.4.99.9]
* manA (P5P27_13720): mannose-6-phosphate isomerase, class I [K01809; EC 5.3.1.8]
* P5P27_05265: phospho-sugar mutase [K01840; EC 5.4.2.8]

## Modules complete in this genome
* dTDP-L-Rha biosynthesis, Glc-1P => dTDP-L-Rha (M00793)
